Pathway: Cationic antimicrobial peptide (CAMP) resistance - Virgibacillus halodenitrificans
KEGG pathway vhl01503
Organism: Virgibacillus halodenitrificans (Prokaryotes > Bacteria > Bacilli > Virgibacillus)
Derived from the reference map by orthology, which does not show that the pathway is active here.
Class: Human Diseases > Drug resistance: antimicrobial

Cationic antimicrobial peptides (CAMPs) play an important role in host defense against microbial infection and are key components of the innate immune response. These are found among all classes of life ranging from prokaryotes to humans. In addition to the natural peptides, thousands of synthetic variants have been produced. CAMPs weaken the integrity of the bacterial inner and outer membranes and subsequently kill bacterial cells. On the other hand, bacteria have developed a number of mechanisms against CAMPs. These resistance mechanisms include decreased affinity to CAMPs by substitution of anionic cell surface constituents with cationic molecules; biosynthesis and crosslinking of cell envelope components; external trapping mechanisms that bind or neutralize the CAMPs by direct secretion of proteins, or the release of CAMPs binding molecules from the host cell surface; membrane efflux pumps; and production of peptidases.

Interactions and regulation (reference wiring, genes placed by orthology):
Key: -> activation, -| inhibition, => induced expression, =| repressed expression, --- binding, -+- dissociation, ..> indirect effect, -/- lost interaction, ... state change.
BME96_16635 [acrA] --- BME96_16630 [acrB]

Genes:
BME96_01055: N-acetylmuramoyl-L-alanine amidase CwlD [K01448; EC 3.5.1.28]
BME96_08245: hypothetical protein [K01448; EC 3.5.1.28]
BME96_14190: hypothetical protein [K01448; EC 3.5.1.28]
BME96_17420: N-acetylmuramoyl-L-alanine amidase [K01448; EC 3.5.1.28]
BME96_17750: N-acetylmuramoyl-L-alanine amidase [K01448; EC 3.5.1.28]
BME96_04090: serine protease [K04771; EC 3.4.21.107]
BME96_11625: serine protease [K04771; EC 3.4.21.107]
BME96_16635: efflux transporter periplasmic adaptor subunit [K03585]
BME96_16630: acriflavin resistance protein [K18138]
